A KEGG organism pathway
Organism: Magnetospira sp. QH-2 (Prokaryotes > Bacteria > Alphaproteobacteria > Magnetospira)
Projected from a reference pathway through KEGG orthologs, so not all of it need apply to this organism.

## Reaction sequence 1 (genes listed for only part of it)
(1) L-Glutamate => 4-Aminobutanoate. Reaction R00261. No gene is listed for this step.
(2) 4-Aminobutanoate <=> Succinate semialdehyde. 4-Aminobutanoate + Pyruvate <=> Succinate semialdehyde + L-Alanine (R10178, EC 2.6.1.96). Catalysed by 4-aminobutyrate---pyruvate transaminase: MGMAQ_1311.
(3) Succinate semialdehyde => Succinate. Succinate semialdehyde + NAD+ + H2O <=> Succinate + NADH + H+ (R00713, EC 1.2.1.16). Catalysed by succinate-semialdehyde dehydrogenase / glutarate-semialdehyde dehydrogenase: gabD (MGMAQ_0788), gabD (MGMAQ_3294). Alternatively: Succinate semialdehyde + NADP+ + H2O <=> Succinate + NADPH + H+ (R00714, EC 1.2.1.16, 1.2.1.79). Catalysed by succinate-semialdehyde dehydrogenase / glutarate-semialdehyde dehydrogenase: gabD.

## Further reactions
- L-Glutamate <=> Ammonia + 2-Oxoglutarate. L-Glutamate + NAD+ + H2O <=> 2-Oxoglutarate + Ammonia + NADH + H+ (R00243, EC 1.4.1.2). Catalysed by glutamate dehydrogenase: gdh (MGMAQ_0103).
- L-Glutamate <=> Ammonia + 2-Oxoglutarate. L-Glutamate + NADP+ + H2O <=> 2-Oxoglutarate + Ammonia + NADPH + H+ (R00248, EC 1.4.1.13). Catalysed by glutamate synthase (NADPH) small chain: gltD (MGMAQ_0098).
- L-Glutamine + 2-Oxoglutarate => L-Glutamate. 2 L-Glutamate + NADP+ <=> L-Glutamine + 2-Oxoglutarate + NADPH + H+ (R00114, EC 1.4.1.13). Catalysed by glutamate synthase (NADPH) small chain: gltD.
- L-Glutamate => L-Glutamine. ATP + L-Glutamate + Ammonia <=> ADP + Orthophosphate + L-Glutamine (R00253, EC 6.3.1.2). Catalysed by glutamine synthetase: glnA (MGMAQ_1827).
- L-Glutamine => Ammonia + L-Glutamate. L-Glutamine + H2O <=> L-Glutamate + Ammonia (R00256, EC 3.5.1.2, 6.3.5.5). Catalysed by carbamoyl-phosphate synthase large subunit: carB (MGMAQ_3230); carbamoyl-phosphate synthase small subunit: carA (MGMAQ_0480); phosphoribosylformylglycinamidine synthase subunit PurQ / glutaminase: purQ (MGMAQ_0942).
- L-Glutamine => Carbamoyl phosphate. 2 ATP + L-Glutamine + HCO3- + H2O <=> 2 ADP + Orthophosphate + L-Glutamate + Carbamoyl phosphate (R00575, EC 6.3.5.5). Catalysed by carbamoyl-phosphate synthase large subunit: carB; carbamoyl-phosphate synthase small subunit: carA.
- L-Glutamine => D-Glucosamine 6-phosphate. L-Glutamine + D-Fructose 6-phosphate <=> L-Glutamate + D-Glucosamine 6-phosphate (R00768, EC 2.6.1.16). Catalysed by glutamine---fructose-6-phosphate transaminase (isomerizing): glmS (MGMAQ_0799).
- L-Glutamine => 5-Phosphoribosylamine. 5-Phosphoribosylamine + Diphosphate + L-Glutamate <=> L-Glutamine + 5-Phospho-alpha-D-ribose 1-diphosphate + H2O (R01072, EC 2.4.2.14). Catalysed by amidophosphoribosyltransferase: purF (MGMAQ_2181).
- Pyruvate => L-Alanine. L-Alanine + NAD+ + H2O <=> Pyruvate + Ammonia + NADH + H+ (R00396, EC 1.4.1.1). Catalysed by alanine dehydrogenase: ald (MGMAQ_0836).
- L-Alanine => Pyruvate. L-Alanine + Glyoxylate <=> Pyruvate + Glycine (R00369, EC 2.6.1.44). Catalysed by alanine-glyoxylate transaminase / serine-glyoxylate transaminase / serine-pyruvate transaminase: agxt (MGMAQ_2502).
- L-Aspartate <=> Oxaloacetate. L-Aspartate + 2-Oxoglutarate <=> Oxaloacetate + L-Glutamate (R00355, EC 2.6.1.1). Catalysed by aspartate aminotransferase: aatA (MGMAQ_3208).
- L-Aspartate => Oxaloacetate. L-Aspartate + H2O + Oxygen <=> Oxaloacetate + Ammonia + Hydrogen peroxide (R00357, EC 1.4.3.16). Catalysed by L-aspartate oxidase: nadB (MGMAQ_1488).
- L-Aspartate <=> L-Asparagine. ATP + L-Aspartate + L-Glutamine + H2O <=> AMP + Diphosphate + L-Asparagine + L-Glutamate (R00578, EC 6.3.5.4). Catalysed by asparagine synthase (glutamine-hydrolysing): asnB (MGMAQ_0037), MGMAQ_1030, MGMAQ_1138, MGMAQ_2000, MGMAQ_3646, MGMAQ_3661.
- L-Aspartate => N6-(1,2-Dicarboxyethyl)-AMP. GTP + IMP + L-Aspartate <=> GDP + Orthophosphate + N6-(1,2-Dicarboxyethyl)-AMP (R01135, EC 6.3.4.4). Catalysed by adenylosuccinate synthase: purA (MGMAQ_3343).
- N6-(1,2-Dicarboxyethyl)-AMP => Fumarate. N6-(1,2-Dicarboxyethyl)-AMP <=> Fumarate + AMP (R01083, EC 4.3.2.2). Catalysed by adenylosuccinate lyase: purB (MGMAQ_2851).
- L-Aspartate => N-Carbamoyl-L-aspartate. Carbamoyl phosphate + L-Aspartate <=> Orthophosphate + N-Carbamoyl-L-aspartate (R01397, EC 2.1.3.2). Catalysed by aspartate carbamoyltransferase catalytic subunit: pyrB (MGMAQ_0620).
- L-Aspartate => N-(L-Arginino)succinate. ATP + L-Citrulline + L-Aspartate <=> AMP + Diphosphate + N-(L-Arginino)succinate (R01954, EC 6.3.4.5). Catalysed by argininosuccinate synthase: argG (MGMAQ_3608).
- N-(L-Arginino)succinate => Fumarate. N-(L-Arginino)succinate <=> Fumarate + L-Arginine (R01086, EC 4.3.2.1). Catalysed by argininosuccinate lyase: argH (MGMAQ_2893).

## Compounds on the reference map, across all species
Ammonia; Pyruvate; L-Glutamate; 2-Oxoglutarate; Oxaloacetate; L-Alanine; Succinate; L-Aspartate; L-Glutamine; Fumarate; L-Asparagine; Citrate; Carbamoyl phosphate; Succinate semialdehyde; 4-Aminobutanoate; D-Glucosamine 6-phosphate; D-Aspartate; N-Carbamoyl-L-aspartate; 2-Oxoglutaramate; N-Acetyl-L-aspartate; 2-Oxosuccinamate; 5-Phosphoribosylamine; N-(L-Arginino)succinate; N6-(1,2-Dicarboxyethyl)-AMP; (S)-1-Pyrroline-5-carboxylate; N-Acetylaspartylglutamate; beta-Citryl-L-glutamate; N-Acetylaspartylglutamylglutamate

Name of this pathway: Alanine, aspartate and glutamate metabolism - Magnetospira sp. QH-2
KEGG pathway magq00250
Class: Metabolism > Amino acid metabolism

## Related pathways
- Glycolysis / Gluconeogenesis; Citrate cycle (TCA cycle); Arginine biosynthesis; Purine metabolism; Pyrimidine metabolism; Glycine, serine and threonine metabolism; Monobactam biosynthesis; Lysine biosynthesis; Arginine and proline metabolism; Histidine metabolism; beta-Alanine metabolism; Cyanoamino acid metabolism; D-Amino acid metabolism; Glutathione metabolism; Amino sugar and nucleotide sugar metabolism; Pyruvate metabolism; Glyoxylate and dicarboxylate metabolism; Butanoate metabolism; C5-Branched dibasic acid metabolism; Nicotinate and nicotinamide metabolism; Pantothenate and CoA biosynthesis; Porphyrin metabolism; Nitrogen metabolism
